L-arginine biosynthesis in Mycobacterium shinjukuense

Class: Amino-acid biosynthesis. Proteins placed by automatic annotation (unreviewed entries).

Sub-pathway: N(2)-acetyl-L-ornithine from L-glutamate
Step 1 of 4: amino-acid N-acetyltransferase (EC 2.3.1.1); glutamate N-acetyltransferase (EC 2.3.1.35). Genes: argJ (MSHI_15530, A0A7I7MPD1)
  L-glutamate + acetyl-CoA = N-acetyl-L-glutamate + CoA + H(+) [RHEA:24292]
  N(2)-acetyl-L-ornithine + L-glutamate = N-acetyl-L-glutamate + L-ornithine [RHEA:15349]
Step 2 of 4: acetylglutamate kinase (EC 2.7.2.8). Genes: argB (MSHI_15520, A0A7I7MNC7)
  N-acetyl-L-glutamate + ATP = N-acetyl-L-glutamyl 5-phosphate + ADP [RHEA:14629]
Step 3 of 4: N-acetyl-gamma-glutamyl-phosphate reductase (EC 1.2.1.38). Genes: argC (MSHI_15540, A0A7I7MN45)
  N-acetyl-L-glutamate 5-semialdehyde + phosphate + NADP(+) = N-acetyl-L-glutamyl 5-phosphate + NADPH + H(+) [RHEA:21588]
Step 4 of 4: acetylornithine transaminase (EC 2.6.1.11). Genes: argD (MSHI_15510, A0A7I7MND8)
  N(2)-acetyl-L-ornithine + 2-oxoglutarate = N-acetyl-L-glutamate 5-semialdehyde + L-glutamate [RHEA:18049]

Sub-pathway: carbamoyl phosphate from bicarbonate
Step 1 of 1: carbamoyl-phosphate synthase (glutamine-hydrolyzing) (EC 6.3.5.5). Genes: carA (MSHI_18500, A0A7I7MNW3)
  hydrogencarbonate + L-glutamine + 2 ATP + H2O = carbamoyl phosphate + L-glutamate + 2 ADP + phosphate + 2 H(+) [RHEA:18633]
  L-glutamine + H2O = L-glutamate + NH4(+) [RHEA:15889]
Step 1 of 1: carbamoyl-phosphate synthase (glutamine-hydrolyzing) (EC 6.3.5.5); carbamoyl-phosphate synthase (ammonia) (EC 6.3.4.16). Genes: carB (MSHI_18490, A0A7I7MQY7)
  hydrogencarbonate + L-glutamine + 2 ATP + H2O = carbamoyl phosphate + L-glutamate + 2 ADP + phosphate + 2 H(+) [RHEA:18633]
  hydrogencarbonate + NH4(+) + 2 ATP = carbamoyl phosphate + 2 ADP + phosphate + 2 H(+) [RHEA:18029]

Sub-pathway: L-arginine from L-ornithine and carbamoyl phosphate
Step 2 of 3: argininosuccinate synthase (EC 6.3.4.5). Genes: argG (MSHI_15480, A0A7I7MPA4)
  L-citrulline + L-aspartate + ATP = 2-(N(omega)-L-arginino)succinate + AMP + diphosphate + H(+) [RHEA:10932]
Step 3 of 3: argininosuccinate lyase (EC 4.3.2.1). Genes: argH (MSHI_15470, A0A7I7MN07)
  2-(N(omega)-L-arginino)succinate = fumarate + L-arginine [RHEA:24020]

Not placed at a step:
Other members. Genes: argR (MSHI_15490, A0A7I7MQ36)
